Organism: Sorghum bicolor
Source: MapMan bin assignment (PLAZA 5.0)

Genes assigned to this bin (1):
- LOC8061908 (DNA primase small subunit)

MapMan bin: Cell cycle organisation > DNA replication > elongation > DNA polymerase alpha complex > primase component POLA4
Identifier: 13.2.3.1.4
Parent bin: Cell cycle organisation > DNA replication > elongation > DNA polymerase alpha complex
